(R)-mevalonate biosynthesis in Melampsora larici-populina 98AG31

Class: Metabolic intermediate biosynthesis. Proteins placed by automatic annotation (unreviewed entries).

Sub-pathway: (R)-mevalonate from acetyl-CoA
Step 3 of 3: hydroxymethylglutaryl-CoA reductase (NADPH) (EC 1.1.1.34). Genes: MELLADRAFT_39863 (F4S599)
  (R)-mevalonate + 2 NADP(+) + CoA = (3S)-3-hydroxy-3-methylglutaryl-CoA + 2 NADPH + 2 H(+) [RHEA:15989]
